# Protein homeostasis > protein quality control > ribosome-associated chaperone activities > co-chaperone (Jjj1)

Organism: Quercus lobata
Source: MapMan bin assignment (PLAZA 5.0)

Genes assigned to this bin (1):
- LOC115964192 (DNAJ heat shock N-terminal domain-containing protein)

Identifier: 19.1.2.2
Parent bin: Protein homeostasis > protein quality control > ribosome-associated chaperone activities
